Chorismate biosynthesis in Lentibacillus salicampi

Class: Metabolic intermediate biosynthesis. Proteins placed by automatic annotation (unreviewed entries).

Sub-pathway: chorismate from D-erythrose 4-phosphate and phosphoenolpyruvate
Step 2 of 7: 3-dehydroquinate synthase (EC 4.2.3.4). Genes: aroB (E4U82_05495, A0A4Y9ADD3)
  7-phospho-2-dehydro-3-deoxy-D-arabino-heptonate = 3-dehydroquinate + phosphate [RHEA:21968]
Step 3 of 7: 3-dehydroquinate dehydratase (EC 4.2.1.10). Genes: aroQ (E4U82_04890, A0A4Y9ACT0)
  3-dehydroquinate = 3-dehydroshikimate + H2O [RHEA:21096]
Step 4 of 7: shikimate dehydrogenase (NADP(+)) (EC 1.1.1.25). Genes: aroE (E4U82_04350, A0A4Y9AGE3)
  shikimate + NADP(+) = 3-dehydroshikimate + NADPH + H(+) [RHEA:17737]
Step 5 of 7: shikimate kinase (EC 2.7.1.71). Genes: aroK (E4U82_04805, A0A4Y9AE45)
  shikimate + ATP = 3-phosphoshikimate + ADP + H(+) [RHEA:13121]
Step 6 of 7: 3-phosphoshikimate 1-carboxyvinyltransferase (EC 2.5.1.19). Genes: aroA (E4U82_05510, A0A4Y9AD99)
  3-phosphoshikimate + phosphoenolpyruvate = 5-O-(1-carboxyvinyl)-3-phosphoshikimate + phosphate [RHEA:21256]
Step 7 of 7: chorismate synthase (EC 4.2.3.5). Genes: aroC (E4U82_05490, A0A4Y9AEG2)
  5-O-(1-carboxyvinyl)-3-phosphoshikimate = chorismate + phosphate [RHEA:21020]
